Organism: Spirodela polyrhiza
Source: MapMan bin assignment (MapMan store resource 545)

Genes assigned to this bin (1):
- spipo12g0034300

MapMan bin: Lipid metabolism > glycerolipid metabolism > phosphatidylethanolamine biosynthesis > mitochondrial phosphatidylserine decarboxylation pathway > phosphatidylserine-transfer-dependent route > UPS2-Mdm35 phospholipid transfer complex > component UPS2
Identifier: 5.2.4.3.1.1.1
Parent bin: Lipid metabolism > glycerolipid metabolism > phosphatidylethanolamine biosynthesis > mitochondrial phosphatidylserine decarboxylation pathway > phosphatidylserine-transfer-dependent route > UPS2-Mdm35 phospholipid transfer complex
